Cell wall organisation > Casparian strip formation > regulatory protein (MYB36)
Zea mays, MapMan bin assignment (PLAZA 5.0)

Identifier: 21.10.1
Parent bin: Cell wall organisation > Casparian strip formation

Genes assigned to this bin (3):
- LOC103654188 (transcription factor MYB96)
- LOC541729 (transcription factor MYB36)
- LOC103627833 (uncharacterized LOC103627833)
